Plasma lipoprotein assembly

Organism: Rattus norvegicus
Source: Reactome R-RNO-8963898; GO: plasma lipoprotein particle assembly (GO:0034377)

Inferred computationally, by protein orthology, from the curated human pathway; names of forms and residue numbers follow that pathway's proteins.

Parent pathway: Lipoprotein metabolism
Child pathways:
- VLDL assembly
- HDL assembly
- Chylomicron assembly

References, PMID: 2193819

Genes (sub-pathways included) (18): A2m, Abca1, Apoa1, Apoa2, Apoa4, Apob, Apoc1, Apoc2, Apoc3, Apoc4, Apoe, Bmp1, Mttp, P4hb, Prkaca, Prkacb, Sar1b, Zdhhc8